# RNA polymerase - Arabidopsis thaliana (thale cress)
KEGG pathway ath03020
Organism: Arabidopsis thaliana (thale cress) (Eukaryotes > Plants > Eudicots > Mustard family)
Class: Genetic Information Processing > Transcription

[Genes]
  AT1G01210: DNA-directed RNA polymerase, subunit M, archaeal [K03019]
  AT1G06790: RNA polymerase Rpb7 N-terminal domain-containing protein [K03022]
  NRPB10 (AT1G11475): RNA polymerases N / 8 kDa subunit [K03007]
  NRPA2 (AT1G29940): nuclear RNA polymerase A2 [K03002; EC 2.7.7.6]
  AT1G53690: DNA directed RNA polymerase, 7 kDa subunit [K03009]
  NRPB8A (AT1G54250): RNA polymerase Rpb8 [K03016]
  RPAC43 (AT1G60620): RNA polymerase I subunit 43 [K03027]
  ATRPAC42 (AT1G60850): DNA-directed RNA polymerase family protein [K03027]
  AT1G61700: RNA polymerases N / 8 kDa subunit [K03007]
  NRPD1A (AT1G63020): nuclear RNA polymerase D1A [K16250; EC 2.7.7.6]
  NRPB6B (AT2G04630): RNA polymerase Rpb6 [K03014]
  NRPE3B (AT2G15400): DNA-directed RNA polymerase family protein [K03011]
  NRPB3 (AT2G15430): DNA-directed RNA polymerase family protein [K03011]
  RPC14 (AT2G29540): RNApolymerase 14 kDa subunit [K03020]
  NRPD1B (AT2G40030): nuclear RNA polymerase D1B [K16251; EC 2.7.7.6]
  RPB5D (AT2G41340): RNA polymerase II fifth largest subunit, D [K03013]
  AT3G13940: DNA binding / DNA-directed RNA polymerase [K03005]
  NRPB9A (AT3G16980): RNA polymerases M/15 Kd subunit [K03017]
  NRPD2B (AT3G18090): nuclear RNA polymerase D2B [K16252; EC 2.7.7.6]
  NRPB5 (AT3G22320): Eukaryotic rpb5 RNA polymerase subunit family protein [K03013]
  NRPD7 (AT3G22900): RNA polymerase Rpb7-like, N-terminal domain-containing protein [K16253]
  NRPD2A (AT3G23780): nuclear RNA polymerase D2A [K16252; EC 2.7.7.6]
  AT3G25940: TFIIB zinc-binding protein [K03000]
  AT3G28956: RNA polymerase II, Rpb4, core protein [K25304]
  AT3G49000: RNA polymerase III subunit RPC82 family protein [K03023]
  NRPB11 (AT3G52090): DNA-directed RNA polymerase, RBP11-like protein [K03008]
  RPB5E (AT3G54490): RNA polymerase II fifth largest subunit, E [K03013]
  NRPE5 (AT3G57080): Eukaryotic rpb5 RNA polymerase subunit family protein [K03013]
  NRPA1 (AT3G57660): nuclear RNA polymerase A1 [K02999; EC 2.7.7.6]
  NRPB8B (AT3G59600): RNA polymerase Rpb8 [K03016]
  AT4G01590: DNA-directed RNA polymerase III subunit [K03024]
  AT4G07950: DNA-directed RNA polymerase, subunit M, archaeal [K03019]
  AT4G14520: DNA-directed RNA polymerase II-like protein [K16253]
  NRPE7 (AT4G14660): RNA polymerase Rpb7-like, N-terminal domain-containing protein [K16253]
  NRPB9B (AT4G16265): RNA polymerases M/15 Kd subunit [K03017]
  NRPB2 (AT4G21710): DNA-directed RNA polymerase family protein [K03010; EC 2.7.7.6]
  AT4G25180: RNA polymerase III RPC4 [K03026]
  NRPB1 (AT4G35800): RNA polymerase II large subunit [K03006; EC 2.7.7.6]
  AT5G09380: RNA polymerase III RPC4 [K03026]
  NRPB4 (AT5G09920): RNA polymerase II, Rpb4, core protein [K03012]
  AT5G23710: DNA binding / DNA-directed RNA polymerase [K03025]
  NRPB12 (AT5G41010): DNA directed RNA polymerase, 7 kDa subunit [K03009]
  NRPC2 (AT5G45140): nuclear RNA polymerase C2 [K03021; EC 2.7.7.6]
  AT5G49530: SIN-like family protein [K14721]
  NRPB6A (AT5G51940): RNA polymerase Rpb6 [K03014]
  RPB5C (AT5G57980): RNA polymerase II fifth largest subunit, C [K03013]
  NRPB7 (AT5G59180): DNA-directed RNA polymerase II [K03015]
  NRPC1 (AT5G60040): nuclear RNA polymerase C1 [K03018; EC 2.7.7.6]
  rpoC2 (ArthCp012): RNA polymerase beta'' subunit [K03046; EC 2.7.7.6]
  rpoC1 (ArthCp013): RNA polymerase beta' subunit [K03046; EC 2.7.7.6]
  rpoB (ArthCp014): RNA polymerase beta subunit [K03043; EC 2.7.7.6]
  rpoA (ArthCp055): RNA polymerase alpha subunit [K03040; EC 2.7.7.6]

[References]
  Zhang G et al. Crystal structure of Thermus aquaticus core RNA polymerase at 3.3 A resolution. Cell 98:811-824 (1999) doi:10.1016/S0092-8674(00)81515-9
  Cramer P et al. Architecture of RNA polymerase II and implications for the transcription mechanism. Science 288:640-649 (2000) doi:10.1126/science.288.5466.640
  Hirata A and Murakami KS. Archaeal RNA polymerase. Curr Opin Struct Biol 19:724-31 (2009) doi:10.1016/j.sbi.2009.10.006
  Cramer P et al. Structure of eukaryotic RNA polymerases. Annu Rev Biophys 37:337-52 (2008) doi:10.1146/annurev.biophys.37.032807.130008
  Hillen HS et al. Structural Basis of Poxvirus Transcription: Transcribing and Capping Vaccinia Complexes. Cell 179:1525-1536.e12 (2019) doi:10.1016/j.cell.2019.11.023
